Glyoxylate cycle in Pandoraea faecigallinarum

Class: Carbohydrate metabolism. Proteins placed by automatic annotation (unreviewed entries).

Sub-pathway: (S)-malate from isocitrate
Step 2 of 2: malate synthase (EC 2.3.3.9). Genes: glcB (AB870_11805, A0A0H3WR57), AB870_21360 (A0A0H3WWJ9)
  glyoxylate + acetyl-CoA + H2O = (S)-malate + CoA + H(+) [RHEA:18181]
